Organism: Mixta theicola. Proteins placed by automatic annotation (unreviewed entries).

Sub-pathway: malonyl-CoA from acetyl-CoA
Step 1 of 1: biotin carboxylase (EC 6.3.4.14). Genes: accC (COO59_14555, A0A2K1Q7A1)
  N(6)-biotinyl-L-lysyl-[protein] + hydrogencarbonate + ATP = N(6)-carboxybiotinyl-L-lysyl-[protein] + ADP + phosphate + H(+) [RHEA:13501]
Step 1 of 1: acetyl-CoA carboxytransferase (EC 2.1.3.15). Genes: accD (COO59_17390, A0A2K1Q5R0), accA (COO59_11700, A0A2K1Q9F5)
  N(6)-carboxybiotinyl-L-lysyl-[protein] + acetyl-CoA = N(6)-biotinyl-L-lysyl-[protein] + malonyl-CoA [RHEA:54728]

Pathway: malonyl-CoA biosynthesis (lipid metabolism) in Mixta theicola.
